Styrene degradation - Heyndrickxia coagulans 2-6
KEGG pathway bck00643
Organism: Heyndrickxia coagulans 2-6 (Prokaryotes > Bacteria > Bacilli > Heyndrickxia)
Genes are placed on KEGG's reference pathway by orthology. The organism may not use every step.
Class: Metabolism > Xenobiotics biodegradation and metabolism

## Reactions
  Acrylamide => Acrylic acid. Acrylic acid + Ammonia <=> Acrylamide + H2O (R05551, EC 3.5.1.4). Catalysed by amidase: BCO26_0549, BCO26_0888, BCO26_0952.
  2-Phenylacetamide => Phenylacetic acid. 2-Phenylacetamide + H2O <=> Phenylacetic acid + Ammonia (R02540, EC 3.5.1.4). Catalysed by amidase: BCO26_0549, BCO26_0888, BCO26_0952.

## Compounds on the reference map, across all species
Fumarate; Acetoacetate; (S)-Lactate; Acrylic acid; Homogentisate; 2-Hydroxy-2,4-pentadienoate; Phenylacetaldehyde; Lactoyl-CoA; Propenoyl-CoA; 4-Maleylacetoacetate; 4-Fumarylacetoacetate; Acrylamide; Acrylonitrile; 2-Phenylacetamide; 3-Hydroxyphenylacetate; 2-Hydroxyphenylacetate; Styrene; Styrene-cis-2,3-dihydrodiol; 3-Vinylcatechol; Phenylacetic acid; 2-Hydroxy-6-oxoocta-2,4,7-trienoate; Phenylacetonitrile; (Z)-Phenylacetaldehyde oxime; (S)-2-Phenyloxirane

## Related pathways
  Citrate cycle (TCA cycle); Phenylalanine metabolism; Benzoate degradation; Pyruvate metabolism; Propanoate metabolism
